Cysteine and methionine metabolism - Caldichromatium japonicum
KEGG pathway cjap00270
Organism: Caldichromatium japonicum (Prokaryotes > Bacteria > other Gammaproteobacteria > Caldichromatium)
Genes are placed on KEGG's reference pathway by orthology. The organism may not use every step.
Class: Metabolism > Amino acid metabolism

Methionine biosynthesis, aspartate => homoserine => methionine (module M00017, partly present)
(1) L-Aspartate => 4-Phospho-L-aspartate. ATP + L-Aspartate <=> ADP + 4-Phospho-L-aspartate (R00480, EC 2.7.2.4). Catalysed by aspartate kinase: GWK36_06855.
(2) 4-Phospho-L-aspartate => L-Aspartate 4-semialdehyde. L-Aspartate 4-semialdehyde + Orthophosphate + NADP+ <=> 4-Phospho-L-aspartate + NADPH + H+ (R02291, EC 1.2.1.11). Catalysed by aspartate-semialdehyde dehydrogenase: asd (GWK36_01135).
(3) L-Aspartate 4-semialdehyde <=> L-Homoserine. L-Homoserine + NAD+ <=> L-Aspartate 4-semialdehyde + NADH + H+ (R01773, EC 1.1.1.3). Catalysed by homoserine dehydrogenase: GWK36_09325. Alternatively: L-Homoserine + NADP+ <=> L-Aspartate 4-semialdehyde + NADPH + H+ (R01775, EC 1.1.1.3). Catalysed by homoserine dehydrogenase: GWK36_09325.
(4) L-Homoserine <=> O-Succinyl-L-homoserine. Succinyl-CoA + L-Homoserine <=> CoA + O-Succinyl-L-homoserine (R01777, EC 2.3.1.46). Catalysed by homoserine O-succinyltransferase/O-acetyltransferase: GWK36_02540.
(5) O-Succinyl-L-homoserine => L-Cystathionine. Reaction R03260. No gene is listed for this step.
(6) From the product of step 3: L-Homoserine => O-Phospho-L-homoserine. Reaction R01771. No gene is listed for this step.
(7) O-Phospho-L-homoserine => L-Cystathionine. Reaction R13363. No gene is listed for this step.
(8) L-Cystathionine => L-Homocysteine. Reaction R01286. No gene is listed for this step.
(9) L-Homocysteine => L-Methionine. 5-Methyltetrahydrofolate + L-Homocysteine <=> Tetrahydrofolate + L-Methionine (R00946, EC 2.1.1.13). Catalysed by 5-methyltetrahydrofolate--homocysteine methyltransferase: metH (GWK36_06695). Alternatively: 5-Methyltetrahydropteroyltri-L-glutamate + L-Homocysteine <=> Tetrahydropteroyltri-L-glutamate + L-Methionine (R04405, EC 2.1.1.14). Catalysed by 5-methyltetrahydropteroyltriglutamate--homocysteine methyltransferase: metE (GWK36_04875).

Methionine degradation (module M00035, partly present)
(1) L-Methionine => S-Adenosyl-L-methionine. Orthophosphate + Diphosphate + S-Adenosyl-L-methionine <=> ATP + L-Methionine + H2O (R00177, EC 2.5.1.6). Catalysed by S-adenosylmethionine synthetase: GWK36_07535.
(2) S-Adenosyl-L-methionine => S-Adenosyl-L-homocysteine. Reaction R04858. No gene is listed for this step.
(3) S-Adenosyl-L-homocysteine => L-Homocysteine. S-Adenosyl-L-homocysteine + H2O <=> Adenosine + L-Homocysteine (R00192, EC 3.13.2.1). Catalysed by adenosylhomocysteinase: GWK36_06625.
(4) L-Serine + L-Homocysteine => L-Cystathionine. Reaction R01290. No gene is listed for this step.

Further reactions
  5'-Methylthioadenosine => S-Methyl-5-thio-D-ribose 1-phosphate. 5'-Methylthioadenosine + Orthophosphate <=> Adenine + S-Methyl-5-thio-D-ribose 1-phosphate (R01402, EC 2.4.2.28). Catalysed by purine-nucleoside/S-methyl-5'-thioadenosine phosphorylase / adenosine deaminase: pgeF (GWK36_07760).
  S-Methyl-5-thio-D-ribose 1-phosphate <=> S-Methyl-5-thio-D-ribulose 1-phosphate (R04420, EC 5.3.1.23). Catalysed by methylthioribose-1-phosphate isomerase: mtnA (GWK36_08170).
  L-Serine <=> O-Acetyl-L-serine. L-Serine + Acetyl-CoA <=> O-Acetyl-L-serine + CoA (R00586, EC 2.3.1.30). Catalysed by serine O-acetyltransferase: cysE (GWK36_08715).
  Methanethiol => L-Methionine. O-Acetyl-L-homoserine + Methanethiol <=> L-Methionine + Acetate (R00651, EC 2.5.1.49). Catalysed by O-acetylhomoserine (thiol)-lyase: GWK36_06880.
  5'-Methylthioadenosine => 5'-S-Methyl-5'-thioinosine. 5'-Methylthioadenosine + H2O <=> 5'-S-Methyl-5'-thioinosine + Ammonia (R09660, EC 3.5.4.31). Catalysed by 5-methylthioadenosine/S-adenosylhomocysteine deaminase: GWK36_08175.
  5'-S-Methyl-5'-thioinosine => S-Methyl-5-thio-D-ribose 1-phosphate. 5'-S-Methyl-5'-thioinosine + Orthophosphate <=> Hypoxanthine + S-Methyl-5-thio-D-ribose 1-phosphate (R09668, EC 2.4.2.44). Catalysed by 5'-methylthioinosine phosphorylase: GWK36_10905.
  S-Inosyl-L-homocysteine => S-Adenosyl-L-homocysteine. S-Adenosyl-L-homocysteine + H2O <=> S-Inosyl-L-homocysteine + Ammonia (R00193, EC 3.5.4.28). Catalysed by 5-methylthioadenosine/S-adenosylhomocysteine deaminase: GWK36_08175.
  L-Homoserine => O-Acetyl-L-homoserine. Acetyl-CoA + L-Homoserine <=> CoA + O-Acetyl-L-homoserine (R01776, EC 2.3.1.31). Catalysed by homoserine O-succinyltransferase/O-acetyltransferase: GWK36_02540.
  O-Acetyl-L-homoserine => L-Homocysteine. O-Acetyl-L-homoserine + Hydrogen sulfide <=> L-Homocysteine + Acetate (R01287, EC 2.5.1.49). Catalysed by O-acetylhomoserine (thiol)-lyase: GWK36_06880.
  O-Acetyl-L-homoserine => L-Homocysteine. O-Acetyl-L-homoserine + Thiosulfate + Thioredoxin + H+ <=> L-Homocysteine + Sulfite + Thioredoxin disulfide + Acetate (R02026). Catalysed by O-acetylhomoserine (thiol)-lyase: GWK36_06880.
  2-Oxobutanoate <=> (S)-2-Aminobutanoate. (S)-2-Aminobutanoate + 2-Oxoglutarate <=> 2-Oxobutanoate + L-Glutamate (R10991, EC 2.6.1.42). Catalysed by branched-chain amino acid aminotransferase: GWK36_07010.
  (S)-2-Aminobutanoate => gamma-L-Glutamyl-L-2-aminobutyrate. ATP + L-Glutamate + (S)-2-Aminobutanoate <=> ADP + Orthophosphate + gamma-L-Glutamyl-L-2-aminobutyrate (R10993, EC 6.3.2.2). Catalysed by glutamate---cysteine ligase: GWK36_07740.
  gamma-L-Glutamyl-L-2-aminobutyrate => Ophthalmate. ATP + gamma-L-Glutamyl-L-2-aminobutyrate + Glycine <=> ADP + Orthophosphate + Ophthalmate (R10994, EC 6.3.2.3). Catalysed by glutathione synthase: gshB (GWK36_13055).
  O-Succinyl-L-homoserine => L-Homocysteine. O-Succinyl-L-homoserine + Hydrogen sulfide <=> L-Homocysteine + Succinate (R01288, EC 2.5.1.-). Catalysed by O-succinylhomoserine sulfhydrylase: GWK36_01355.
  3-Sulfino-L-alanine => 3-Sulfinylpyruvate. 3-Sulfino-L-alanine + 2-Oxoglutarate <=> 3-Sulfinylpyruvate + L-Glutamate (R02619, EC 2.6.1.1). Catalysed by aspartate aminotransferase: GWK36_00475.
  Mercaptopyruvate => Pyruvate. Mercaptopyruvate + Thioredoxin <=> Hydrogen sulfide + Pyruvate + Thioredoxin disulfide (R03105, EC 2.8.1.2). Catalysed by thiosulfate/3-mercaptopyruvate sulfurtransferase: GWK36_03050.
  L-Cysteine <=> Mercaptopyruvate. L-Cysteine + 2-Oxoglutarate <=> Mercaptopyruvate + Glutamate (R00896, EC 2.6.1.1). Catalysed by aspartate aminotransferase: GWK36_00475.
  L-Cysteate <=> 3-Sulfopyruvate. L-Cysteate + 2-Oxoglutarate <=> 3-Sulfopyruvate + L-Glutamate (R02433, EC 2.6.1.1). Catalysed by aspartate aminotransferase: GWK36_00475.
  O-Phospho-L-serine <=> 3-Phosphonooxypyruvate. O-Phospho-L-serine + 2-Oxoglutarate <=> 3-Phosphonooxypyruvate + L-Glutamate (R04173, EC 2.6.1.52). Catalysed by phosphoserine aminotransferase: serC (GWK36_08130), GWK36_09560.
  3-Phosphonooxypyruvate <=> 3-Phospho-D-glycerate. 3-Phospho-D-glycerate + NAD+ <=> 3-Phosphonooxypyruvate + NADH + H+ (R01513, EC 1.1.1.95). Catalysed by D-3-phosphoglycerate dehydrogenase / 2-oxoglutarate reductase: GWK36_08125.
  O-Acetyl-L-serine => S-Sulfo-L-cysteine. O-Acetyl-L-serine + Thiosulfate <=> S-Sulfo-L-cysteine + Acetate (R03132, EC 2.5.1.144). Catalysed by S-sulfo-L-cysteine synthase (O-acetyl-L-serine-dependent): cysM (GWK36_10135).
